# Protein homeostasis > autophagy > initiation complex > accessory component ATG13

Organism: Cardamine hirsuta
Source: MapMan bin assignment (PLAZA 5.0)

Genes assigned to this bin (2):
- CARHR094160
- CARHR158600

Identifier: 19.3.1.2
Parent bin: Protein homeostasis > autophagy > initiation complex
